Organism: Mus musculus (translated from human by orthology)
Evidence: text mining, prediction, high-throughput screens or automatic expansion of pathway diagrams; not curated as such by hand

Text-mined or predicted regulation:
- Transcription factors without a cited paper, each regulates transcription of [this gene product]: Ctcf, E2f4, Egr1, Esr1, Hnf4a, Stat1 [PAZAR, DoRothEA confidence D]; Ets1 [JASPAR, PAZAR, DoRothEA confidence C]; Rad21 [ENCODE-proximal]; Zbtb11 [ReMap, DoRothEA confidence D]

Target: Ttpal
Identifier: Q9D3D0
Protein name: Alpha-tocopherol transfer protein-like